Lipoic acid metabolism - Dolichospermum flos-aquae
KEGG pathway dfs00785
Organism: Dolichospermum flos-aquae (Prokaryotes > Bacteria > Cyanobacteriota > Dolichospermum)
Genes are placed on KEGG's reference pathway by orthology. The organism may not use every step.
Class: Metabolism > Metabolism of cofactors and vitamins

Pyruvate oxidation, pyruvate => acetyl-CoA (module M00307, complete in this genome):
Step 1: Pyruvate + Thiamin diphosphate => 2-(alpha-Hydroxyethyl)thiamine diphosphate. Pyruvate + Thiamin diphosphate <=> 2-(alpha-Hydroxyethyl)thiamine diphosphate + CO2 (R00014, EC 1.2.4.1). Catalysed by pyruvate dehydrogenase E1 component subunit alpha: pdhA (HGD76_16795); pyruvate dehydrogenase E1 component subunit beta: HGD76_18795.
Step 2: 2-(alpha-Hydroxyethyl)thiamine diphosphate + Enzyme N6-(lipoyl)lysine <=> [Dihydrolipoyllysine-residue acetyltransferase] S-acetyldihydrolipoyllysine + Thiamin diphosphate (R03270, EC 1.2.4.1). Catalysed by pyruvate dehydrogenase E1 component subunit alpha: pdhA; pyruvate dehydrogenase E1 component subunit beta: HGD76_18795.
Step 3: [Dihydrolipoyllysine-residue acetyltransferase] S-acetyldihydrolipoyllysine => Acetyl-CoA + Enzyme N6-(dihydrolipoyl)lysine. Acetyl-CoA + Enzyme N6-(dihydrolipoyl)lysine <=> CoA + [Dihydrolipoyllysine-residue acetyltransferase] S-acetyldihydrolipoyllysine (R02569, EC 2.3.1.12). Catalysed by pyruvate dehydrogenase E2 component (dihydrolipoyllysine-residue acetyltransferase): HGD76_21620.
* Alternative to steps 1-3: Pyruvate => Acetyl-CoA. Pyruvate + CoA + NAD+ <=> Acetyl-CoA + CO2 + NADH + H+ (R00209, EC 1.2.1.104). Catalysed by pyruvate dehydrogenase E1 component subunit alpha: pdhA; pyruvate dehydrogenase E1 component subunit beta: HGD76_18795; dihydrolipoyl dehydrogenase: lpdA (HGD76_08140); pyruvate dehydrogenase E2 component (dihydrolipoyllysine-residue acetyltransferase): HGD76_21620. Alternatively: 2 Reduced ferredoxin + Acetyl-CoA + CO2 + 2 H+ <=> 2 Oxidized ferredoxin + Pyruvate + CoA (R01196, EC 1.2.7.1). Catalysed by pyruvate-ferredoxin/flavodoxin oxidoreductase: nifJ (HGD76_13395), nifJ (HGD76_17935). Alternatively: Pyruvate + CoA + Oxidized flavodoxin <=> Acetyl-CoA + CO2 + Reduced flavodoxin (R10866, EC 1.2.8.1). Catalysed by pyruvate-ferredoxin/flavodoxin oxidoreductase: nifJ.
Step 4: Enzyme N6-(dihydrolipoyl)lysine <=> Enzyme N6-(lipoyl)lysine. Enzyme N6-(dihydrolipoyl)lysine + NAD+ <=> Enzyme N6-(lipoyl)lysine + NADH + H+ (R07618, EC 1.8.1.4). Catalysed by dihydrolipoyl dehydrogenase: lpdA.

Lipoic acid biosynthesis, plants and bacteria, octanoyl-ACP => dihydrolipoyl-E2/H (module M00881, complete in this genome):
Step 1: Octanoyl-[acp] => [Lipoyl-carrier protein E2]-N6-octanoyl-L-lysine. Octanoyl-[acp] + Lipoyl-carrier protein E2 <=> [Lipoyl-carrier protein E2]-N6-octanoyl-L-lysine + Acyl-carrier protein (R12427, EC 2.3.1.181). Catalysed by lipoyl(octanoyl) transferase: lipB (HGD76_08680).
Step 2: [Lipoyl-carrier protein E2]-N6-octanoyl-L-lysine => Enzyme N6-(dihydrolipoyl)lysine. [Lipoyl-carrier protein E2]-N6-octanoyl-L-lysine + [Fe-S] cluster scaffold protein carrying a [4Fe-4S]2+ cluster + 2 S-Adenosyl-L-methionine + 2 Reduced [2Fe-2S] ferredoxin + 8 H+ <=> Enzyme N6-(dihydrolipoyl)lysine + [Fe-S] cluster scaffold protein + 2 Hydrogen sulfide + 4 Fe2+ + 2 L-Methionine + 2 5'-Deoxyadenosine + 2 Oxidized [2Fe-2S] ferredoxin (R12423, EC 2.8.1.8). Catalysed by lipoyl synthase: lipA (HGD76_13895), lipA (HGD76_24250).
Step 3: From the substrate of step 1: Octanoyl-[acp] => [Glycine cleavage system H]-N6-octanoyl-L-lysine. Octanoyl-[acp] + Glycine cleavage system H <=> [Glycine cleavage system H]-N6-octanoyl-L-lysine + Acyl-carrier protein (R12428, EC 2.3.1.181). Catalysed by lipoyl(octanoyl) transferase: lipB.
Step 4: [Glycine cleavage system H]-N6-octanoyl-L-lysine => Dihydrolipoylprotein. [Glycine cleavage system H]-N6-octanoyl-L-lysine + [Fe-S] cluster scaffold protein carrying a [4Fe-4S]2+ cluster + 2 S-Adenosyl-L-methionine + 2 Reduced [2Fe-2S] ferredoxin + 8 H+ <=> Dihydrolipoylprotein + [Fe-S] cluster scaffold protein + 2 Hydrogen sulfide + 4 Fe2+ + 2 L-Methionine + 2 5'-Deoxyadenosine + 2 Oxidized [2Fe-2S] ferredoxin (R12424, EC 2.8.1.8). Catalysed by lipoyl synthase: lipA.

Glycine cleavage system (module M00621, complete in this genome):
Step 1: Glycine + Lipoylprotein <=> [Protein]-S8-aminomethyldihydrolipoyllysine + CO2 (R03425, EC 1.4.4.2). Catalysed by glycine cleavage system P protein (glycine dehydrogenase): gcvP (HGD76_16095).
Step 2: [Protein]-S8-aminomethyldihydrolipoyllysine + Tetrahydrofolate <=> Dihydrolipoylprotein + 5,10-Methylenetetrahydrofolate + Ammonia (R04125, EC 2.1.2.10). Catalysed by glycine cleavage system T protein (aminomethyltransferase): gcvT (HGD76_13665).
Step 3: Dihydrolipoylprotein <=> Lipoylprotein. Dihydrolipoylprotein + NAD+ <=> Lipoylprotein + NADH + H+ (R03815, EC 1.8.1.4). Catalysed by dihydrolipoyl dehydrogenase: lpdA.
Step 4: From the substrate of step 2: Glycine + Tetrahydrofolate => Ammonia + 5,10-Methylenetetrahydrofolate. Glycine + Tetrahydrofolate + NAD+ <=> 5,10-Methylenetetrahydrofolate + Ammonia + CO2 + NADH + H+ (R01221, EC 1.4.1.27). Catalysed by glycine cleavage system P protein (glycine dehydrogenase): gcvP; dihydrolipoyl dehydrogenase: lpdA; glycine cleavage system T protein (aminomethyltransferase): gcvT; glycine cleavage system H protein: gcvH (HGD76_13660).

Further reactions:
* (R)-Lipoate => Lipoyl-AMP. ATP + (R)-Lipoate <=> Diphosphate + Lipoyl-AMP (R07770, EC 6.3.1.20). Catalysed by lipoate---protein ligase: HGD76_12450.
* Octanoic acid => [Lipoyl-carrier protein E2]-N6-octanoyl-L-lysine. ATP + Octanoic acid + Lipoyl-carrier protein E2 <=> [Lipoyl-carrier protein E2]-N6-octanoyl-L-lysine + AMP + Diphosphate (R12429, EC 6.3.1.20). Catalysed by lipoate---protein ligase: HGD76_12450.
* (R)-Lipoate => Lipoylprotein. ATP + (R)-Lipoate + Glycine cleavage system H <=> Lipoylprotein + AMP + Diphosphate (R12433, EC 6.3.1.20). Catalysed by lipoate---protein ligase: HGD76_12450.
* Dihydrolipoate => Dihydrolipoyl-AMP. ATP + Dihydrolipoate <=> Dihydrolipoyl-AMP + Diphosphate (R12434). Catalysed by lipoate---protein ligase: HGD76_12450.
* (R)-Lipoate => Enzyme N6-(lipoyl)lysine. ATP + (R)-Lipoate + Lipoyl-carrier protein E2 <=> Enzyme N6-(lipoyl)lysine + AMP + Diphosphate (R12449, EC 6.3.1.20). Catalysed by lipoate---protein ligase: HGD76_12450.

Modules complete in this genome:
* Glycine cleavage system (M00621)
* Pyruvate oxidation, pyruvate => acetyl-CoA (M00307)
* Lipoic acid biosynthesis, plants and bacteria, octanoyl-ACP => dihydrolipoyl-E2/H (M00881)
